Organism: Coprobacillus cateniformis. Proteins placed by automatic annotation (unreviewed entries).

Sub-pathway: 5,6,7,8-tetrahydrofolate from 7,8-dihydrofolate
Step 1 of 1: dihydrofolate reductase (EC 1.5.1.3). Genes: HMPREF9488_03049 (E7GE56)
  (6S)-5,6,7,8-tetrahydrofolate + NADP(+) = 7,8-dihydrofolate + NADPH + H(+) [RHEA:15009]

Not placed at a step:
Other members. Genes: HMPREF9488_01113 (E7G8M5)

Pathway: tetrahydrofolate biosynthesis (cofactor biosynthesis) in Coprobacillus cateniformis.
